Organism: Cohnella abietis. Proteins placed by automatic annotation (unreviewed entries).

Member: glucosamine-1-phosphate N-acetyltransferase (EC 2.3.1.157); UDP-N-acetylglucosamine diphosphorylase (EC 2.7.7.23). Genes: glmU (KCTCHS21_00460, A0A3T1CXQ6)
  alpha-D-glucosamine 1-phosphate + acetyl-CoA = N-acetyl-alpha-D-glucosamine 1-phosphate + CoA + H(+) [RHEA:13725]
  N-acetyl-alpha-D-glucosamine 1-phosphate + UTP + H(+) = UDP-N-acetyl-alpha-D-glucosamine + diphosphate [RHEA:13509]

Pathway: LPS lipid A biosynthesis (bacterial outer membrane biogenesis) in Cohnella abietis.
